ecModel_batch_curated (Yeast-Species-GEMs, ec_Tetrapisispora_blattae_GEM): Reactions with no subsystem (part 18 of 20)
Organism: Henningerozyma blattae
3507 reactions and 612 genes.

- 1-phosphatidyl-1D-myo-inositol 4-phosphate (1-16:1, 2-16:1) [cell envelope] => 1-phosphatidyl-1D-myo-inositol 4-phosphate (1-16:1, 2-16:1) [endoplasmic reticulum membrane]. 1-phosphatidyl-1D-myo-inositol 4-phosphate (1-16:1, 2-16:1) transport, cell envelope-ER membrane, no gene assigned.
- 1-phosphatidyl-1D-myo-inositol 4-phosphate (1-16:1, 2-16:1) [endoplasmic reticulum membrane] => 1-phosphatidyl-1D-myo-inositol 4-phosphate (1-16:1, 2-16:1) [cell envelope]. 1-phosphatidyl-1D-myo-inositol 4-phosphate (1-16:1, 2-16:1) transport, cell envelope-ER membrane (reversible), no gene assigned.
- 1-phosphatidyl-1D-myo-inositol 4-phosphate (1-18:0, 2-16:1) [cell envelope] => 1-phosphatidyl-1D-myo-inositol 4-phosphate (1-18:0, 2-16:1) [cytoplasm]. 1-phosphatidyl-1D-myo-inositol 4-phosphate (1-18:0, 2-16:1) transport, cell envelope-cytoplasm, no gene assigned.
- 1-phosphatidyl-1D-myo-inositol 4-phosphate (1-18:0, 2-16:1) [cytoplasm] => 1-phosphatidyl-1D-myo-inositol 4-phosphate (1-18:0, 2-16:1) [cell envelope]. 1-phosphatidyl-1D-myo-inositol 4-phosphate (1-18:0, 2-16:1) transport, cell envelope-cytoplasm (reversible), no gene assigned.
- 1-phosphatidyl-1D-myo-inositol 4-phosphate (1-18:0, 2-16:1) [cell envelope] => 1-phosphatidyl-1D-myo-inositol 4-phosphate (1-18:0, 2-16:1) [endoplasmic reticulum membrane]. 1-phosphatidyl-1D-myo-inositol 4-phosphate (1-18:0, 2-16:1) transport, cell envelope-ER membrane, no gene assigned.
- 1-phosphatidyl-1D-myo-inositol 4-phosphate (1-18:0, 2-16:1) [endoplasmic reticulum membrane] => 1-phosphatidyl-1D-myo-inositol 4-phosphate (1-18:0, 2-16:1) [cell envelope]. 1-phosphatidyl-1D-myo-inositol 4-phosphate (1-18:0, 2-16:1) transport, cell envelope-ER membrane (reversible), no gene assigned.
- 1-phosphatidyl-1D-myo-inositol 4-phosphate (1-18:1, 2-16:1) [cell envelope] => 1-phosphatidyl-1D-myo-inositol 4-phosphate (1-18:1, 2-16:1) [cytoplasm]. 1-phosphatidyl-1D-myo-inositol 4-phosphate (1-18:1, 2-16:1) transport, cell envelope-cytoplasm, no gene assigned.
- 1-phosphatidyl-1D-myo-inositol 4-phosphate (1-18:1, 2-16:1) [cytoplasm] => 1-phosphatidyl-1D-myo-inositol 4-phosphate (1-18:1, 2-16:1) [cell envelope]. 1-phosphatidyl-1D-myo-inositol 4-phosphate (1-18:1, 2-16:1) transport, cell envelope-cytoplasm (reversible), no gene assigned.
- 1-phosphatidyl-1D-myo-inositol 4-phosphate (1-18:1, 2-16:1) [cell envelope] => 1-phosphatidyl-1D-myo-inositol 4-phosphate (1-18:1, 2-16:1) [endoplasmic reticulum membrane]. 1-phosphatidyl-1D-myo-inositol 4-phosphate (1-18:1, 2-16:1) transport, cell envelope-ER membrane, no gene assigned.
- 1-phosphatidyl-1D-myo-inositol 4-phosphate (1-18:1, 2-16:1) [endoplasmic reticulum membrane] => 1-phosphatidyl-1D-myo-inositol 4-phosphate (1-18:1, 2-16:1) [cell envelope]. 1-phosphatidyl-1D-myo-inositol 4-phosphate (1-18:1, 2-16:1) transport, cell envelope-ER membrane (reversible), no gene assigned.
- 1-phosphatidyl-1D-myo-inositol 4-phosphate (1-16:0, 2-18:1) [cell envelope] => 1-phosphatidyl-1D-myo-inositol 4-phosphate (1-16:0, 2-18:1) [cytoplasm]. 1-phosphatidyl-1D-myo-inositol 4-phosphate (1-16:0, 2-18:1) transport, cell envelope-cytoplasm, no gene assigned.
- 1-phosphatidyl-1D-myo-inositol 4-phosphate (1-16:0, 2-18:1) [cytoplasm] => 1-phosphatidyl-1D-myo-inositol 4-phosphate (1-16:0, 2-18:1) [cell envelope]. 1-phosphatidyl-1D-myo-inositol 4-phosphate (1-16:0, 2-18:1) transport, cell envelope-cytoplasm (reversible), no gene assigned.
- 1-phosphatidyl-1D-myo-inositol 4-phosphate (1-16:0, 2-18:1) [cell envelope] => 1-phosphatidyl-1D-myo-inositol 4-phosphate (1-16:0, 2-18:1) [endoplasmic reticulum membrane]. 1-phosphatidyl-1D-myo-inositol 4-phosphate (1-16:0, 2-18:1) transport, cell envelope-ER membrane, no gene assigned.
- 1-phosphatidyl-1D-myo-inositol 4-phosphate (1-16:0, 2-18:1) [endoplasmic reticulum membrane] => 1-phosphatidyl-1D-myo-inositol 4-phosphate (1-16:0, 2-18:1) [cell envelope]. 1-phosphatidyl-1D-myo-inositol 4-phosphate (1-16:0, 2-18:1) transport, cell envelope-ER membrane (reversible), no gene assigned.
- 1-phosphatidyl-1D-myo-inositol 4-phosphate (1-16:1, 2-18:1) [cell envelope] => 1-phosphatidyl-1D-myo-inositol 4-phosphate (1-16:1, 2-18:1) [cytoplasm]. 1-phosphatidyl-1D-myo-inositol 4-phosphate (1-16:1, 2-18:1) transport, cell envelope-cytoplasm, no gene assigned.
- 1-phosphatidyl-1D-myo-inositol 4-phosphate (1-16:1, 2-18:1) [cytoplasm] => 1-phosphatidyl-1D-myo-inositol 4-phosphate (1-16:1, 2-18:1) [cell envelope]. 1-phosphatidyl-1D-myo-inositol 4-phosphate (1-16:1, 2-18:1) transport, cell envelope-cytoplasm (reversible), no gene assigned.
- 1-phosphatidyl-1D-myo-inositol 4-phosphate (1-16:1, 2-18:1) [cell envelope] => 1-phosphatidyl-1D-myo-inositol 4-phosphate (1-16:1, 2-18:1) [endoplasmic reticulum membrane]. 1-phosphatidyl-1D-myo-inositol 4-phosphate (1-16:1, 2-18:1) transport, cell envelope-ER membrane, no gene assigned.
- 1-phosphatidyl-1D-myo-inositol 4-phosphate (1-16:1, 2-18:1) [endoplasmic reticulum membrane] => 1-phosphatidyl-1D-myo-inositol 4-phosphate (1-16:1, 2-18:1) [cell envelope]. 1-phosphatidyl-1D-myo-inositol 4-phosphate (1-16:1, 2-18:1) transport, cell envelope-ER membrane (reversible), no gene assigned.
- 1-phosphatidyl-1D-myo-inositol 4-phosphate (1-18:0, 2-18:1) [cell envelope] => 1-phosphatidyl-1D-myo-inositol 4-phosphate (1-18:0, 2-18:1) [cytoplasm]. 1-phosphatidyl-1D-myo-inositol 4-phosphate (1-18:0, 2-18:1) transport, cell envelope-cytoplasm, no gene assigned.
- 1-phosphatidyl-1D-myo-inositol 4-phosphate (1-18:0, 2-18:1) [cytoplasm] => 1-phosphatidyl-1D-myo-inositol 4-phosphate (1-18:0, 2-18:1) [cell envelope]. 1-phosphatidyl-1D-myo-inositol 4-phosphate (1-18:0, 2-18:1) transport, cell envelope-cytoplasm (reversible), no gene assigned.
- 1-phosphatidyl-1D-myo-inositol 4-phosphate (1-18:0, 2-18:1) [cell envelope] => 1-phosphatidyl-1D-myo-inositol 4-phosphate (1-18:0, 2-18:1) [endoplasmic reticulum membrane]. 1-phosphatidyl-1D-myo-inositol 4-phosphate (1-18:0, 2-18:1) transport, cell envelope-ER membrane, no gene assigned.
- 1-phosphatidyl-1D-myo-inositol 4-phosphate (1-18:0, 2-18:1) [endoplasmic reticulum membrane] => 1-phosphatidyl-1D-myo-inositol 4-phosphate (1-18:0, 2-18:1) [cell envelope]. 1-phosphatidyl-1D-myo-inositol 4-phosphate (1-18:0, 2-18:1) transport, cell envelope-ER membrane (reversible), no gene assigned.
- 1-phosphatidyl-1D-myo-inositol 4-phosphate (1-18:1, 2-18:1) [cell envelope] => 1-phosphatidyl-1D-myo-inositol 4-phosphate (1-18:1, 2-18:1) [cytoplasm]. 1-phosphatidyl-1D-myo-inositol 4-phosphate (1-18:1, 2-18:1) transport, cell envelope-cytoplasm, no gene assigned.
- 1-phosphatidyl-1D-myo-inositol 4-phosphate (1-18:1, 2-18:1) [cytoplasm] => 1-phosphatidyl-1D-myo-inositol 4-phosphate (1-18:1, 2-18:1) [cell envelope]. 1-phosphatidyl-1D-myo-inositol 4-phosphate (1-18:1, 2-18:1) transport, cell envelope-cytoplasm (reversible), no gene assigned.
- 1-phosphatidyl-1D-myo-inositol 4-phosphate (1-18:1, 2-18:1) [cell envelope] => 1-phosphatidyl-1D-myo-inositol 4-phosphate (1-18:1, 2-18:1) [endoplasmic reticulum membrane]. 1-phosphatidyl-1D-myo-inositol 4-phosphate (1-18:1, 2-18:1) transport, cell envelope-ER membrane, no gene assigned.
- 1-phosphatidyl-1D-myo-inositol 4-phosphate (1-18:1, 2-18:1) [endoplasmic reticulum membrane] => 1-phosphatidyl-1D-myo-inositol 4-phosphate (1-18:1, 2-18:1) [cell envelope]. 1-phosphatidyl-1D-myo-inositol 4-phosphate (1-18:1, 2-18:1) transport, cell envelope-ER membrane (reversible), no gene assigned.
- 1-phosphatidyl-1D-myo-inositol 3,5-bisphosphate (1-16:0, 2-16:1) [vacuolar membrane] => 1-phosphatidyl-1D-myo-inositol 3,5-bisphosphate (1-16:0, 2-16:1) [cytoplasm]. 1-phosphatidyl-1D-myo-inositol 3,5-bisphosphate (1-16:0, 2-16:1) transport, vacuolar membrane-cytoplasm, no gene assigned.
- 1-phosphatidyl-1D-myo-inositol 3,5-bisphosphate (1-16:0, 2-16:1) [cytoplasm] => 1-phosphatidyl-1D-myo-inositol 3,5-bisphosphate (1-16:0, 2-16:1) [vacuolar membrane]. 1-phosphatidyl-1D-myo-inositol 3,5-bisphosphate (1-16:0, 2-16:1) transport, vacuolar membrane-cytoplasm (reversible), no gene assigned.
- 1-phosphatidyl-1D-myo-inositol 3,5-bisphosphate (1-16:0, 2-16:1) [vacuolar membrane] => 1-phosphatidyl-1D-myo-inositol 3,5-bisphosphate (1-16:0, 2-16:1) [cell envelope]. 1-phosphatidyl-1D-myo-inositol 3,5-bisphosphate (1-16:0, 2-16:1) transport, vacuolar membrane-cell envelope, no gene assigned.
- 1-phosphatidyl-1D-myo-inositol 3,5-bisphosphate (1-16:0, 2-16:1) [cell envelope] => 1-phosphatidyl-1D-myo-inositol 3,5-bisphosphate (1-16:0, 2-16:1) [vacuolar membrane]. 1-phosphatidyl-1D-myo-inositol 3,5-bisphosphate (1-16:0, 2-16:1) transport, vacuolar membrane-cell envelope (reversible), no gene assigned.
- 1-phosphatidyl-1D-myo-inositol 3,5-bisphosphate (1-16:1, 2-16:1) [vacuolar membrane] => 1-phosphatidyl-1D-myo-inositol 3,5-bisphosphate (1-16:1, 2-16:1) [cytoplasm]. 1-phosphatidyl-1D-myo-inositol 3,5-bisphosphate (1-16:1, 2-16:1) transport, vacuolar membrane-cytoplasm, no gene assigned.
- 1-phosphatidyl-1D-myo-inositol 3,5-bisphosphate (1-16:1, 2-16:1) [cytoplasm] => 1-phosphatidyl-1D-myo-inositol 3,5-bisphosphate (1-16:1, 2-16:1) [vacuolar membrane]. 1-phosphatidyl-1D-myo-inositol 3,5-bisphosphate (1-16:1, 2-16:1) transport, vacuolar membrane-cytoplasm (reversible), no gene assigned.
- 1-phosphatidyl-1D-myo-inositol 3,5-bisphosphate (1-16:1, 2-16:1) [vacuolar membrane] => 1-phosphatidyl-1D-myo-inositol 3,5-bisphosphate (1-16:1, 2-16:1) [cell envelope]. 1-phosphatidyl-1D-myo-inositol 3,5-bisphosphate (1-16:1, 2-16:1) transport, vacuolar membrane-cell envelope, no gene assigned.
- 1-phosphatidyl-1D-myo-inositol 3,5-bisphosphate (1-16:1, 2-16:1) [cell envelope] => 1-phosphatidyl-1D-myo-inositol 3,5-bisphosphate (1-16:1, 2-16:1) [vacuolar membrane]. 1-phosphatidyl-1D-myo-inositol 3,5-bisphosphate (1-16:1, 2-16:1) transport, vacuolar membrane-cell envelope (reversible), no gene assigned.
- 1-phosphatidyl-1D-myo-inositol 3,5-bisphosphate (1-18:0, 2-16:1) [vacuolar membrane] => 1-phosphatidyl-1D-myo-inositol 3,5-bisphosphate (1-18:0, 2-16:1) [cytoplasm]. 1-phosphatidyl-1D-myo-inositol 3,5-bisphosphate (1-18:0, 2-16:1) transport, vacuolar membrane-cytoplasm, no gene assigned.
- 1-phosphatidyl-1D-myo-inositol 3,5-bisphosphate (1-18:0, 2-16:1) [cytoplasm] => 1-phosphatidyl-1D-myo-inositol 3,5-bisphosphate (1-18:0, 2-16:1) [vacuolar membrane]. 1-phosphatidyl-1D-myo-inositol 3,5-bisphosphate (1-18:0, 2-16:1) transport, vacuolar membrane-cytoplasm (reversible), no gene assigned.
- 1-phosphatidyl-1D-myo-inositol 3,5-bisphosphate (1-18:0, 2-16:1) [vacuolar membrane] => 1-phosphatidyl-1D-myo-inositol 3,5-bisphosphate (1-18:0, 2-16:1) [cell envelope]. 1-phosphatidyl-1D-myo-inositol 3,5-bisphosphate (1-18:0, 2-16:1) transport, vacuolar membrane-cell envelope, no gene assigned.
- 1-phosphatidyl-1D-myo-inositol 3,5-bisphosphate (1-18:0, 2-16:1) [cell envelope] => 1-phosphatidyl-1D-myo-inositol 3,5-bisphosphate (1-18:0, 2-16:1) [vacuolar membrane]. 1-phosphatidyl-1D-myo-inositol 3,5-bisphosphate (1-18:0, 2-16:1) transport, vacuolar membrane-cell envelope (reversible), no gene assigned.
- 1-phosphatidyl-1D-myo-inositol 3,5-bisphosphate (1-18:1, 2-16:1) [vacuolar membrane] => 1-phosphatidyl-1D-myo-inositol 3,5-bisphosphate (1-18:1, 2-16:1) [cytoplasm]. 1-phosphatidyl-1D-myo-inositol 3,5-bisphosphate (1-18:1, 2-16:1) transport, vacuolar membrane-cytoplasm, no gene assigned.
- 1-phosphatidyl-1D-myo-inositol 3,5-bisphosphate (1-18:1, 2-16:1) [cytoplasm] => 1-phosphatidyl-1D-myo-inositol 3,5-bisphosphate (1-18:1, 2-16:1) [vacuolar membrane]. 1-phosphatidyl-1D-myo-inositol 3,5-bisphosphate (1-18:1, 2-16:1) transport, vacuolar membrane-cytoplasm (reversible), no gene assigned.
- 1-phosphatidyl-1D-myo-inositol 3,5-bisphosphate (1-18:1, 2-16:1) [vacuolar membrane] => 1-phosphatidyl-1D-myo-inositol 3,5-bisphosphate (1-18:1, 2-16:1) [cell envelope]. 1-phosphatidyl-1D-myo-inositol 3,5-bisphosphate (1-18:1, 2-16:1) transport, vacuolar membrane-cell envelope, no gene assigned.
- 1-phosphatidyl-1D-myo-inositol 3,5-bisphosphate (1-18:1, 2-16:1) [cell envelope] => 1-phosphatidyl-1D-myo-inositol 3,5-bisphosphate (1-18:1, 2-16:1) [vacuolar membrane]. 1-phosphatidyl-1D-myo-inositol 3,5-bisphosphate (1-18:1, 2-16:1) transport, vacuolar membrane-cell envelope (reversible), no gene assigned.
- 1-phosphatidyl-1D-myo-inositol 3,5-bisphosphate (1-16:0, 2-18:1) [vacuolar membrane] => 1-phosphatidyl-1D-myo-inositol 3,5-bisphosphate (1-16:0, 2-18:1) [cytoplasm]. 1-phosphatidyl-1D-myo-inositol 3,5-bisphosphate (1-16:0, 2-18:1) transport, vacuolar membrane-cytoplasm, no gene assigned.
- 1-phosphatidyl-1D-myo-inositol 3,5-bisphosphate (1-16:0, 2-18:1) [cytoplasm] => 1-phosphatidyl-1D-myo-inositol 3,5-bisphosphate (1-16:0, 2-18:1) [vacuolar membrane]. 1-phosphatidyl-1D-myo-inositol 3,5-bisphosphate (1-16:0, 2-18:1) transport, vacuolar membrane-cytoplasm (reversible), no gene assigned.
- 1-phosphatidyl-1D-myo-inositol 3,5-bisphosphate (1-16:0, 2-18:1) [vacuolar membrane] => 1-phosphatidyl-1D-myo-inositol 3,5-bisphosphate (1-16:0, 2-18:1) [cell envelope]. 1-phosphatidyl-1D-myo-inositol 3,5-bisphosphate (1-16:0, 2-18:1) transport, vacuolar membrane-cell envelope, no gene assigned.
- 1-phosphatidyl-1D-myo-inositol 3,5-bisphosphate (1-16:0, 2-18:1) [cell envelope] => 1-phosphatidyl-1D-myo-inositol 3,5-bisphosphate (1-16:0, 2-18:1) [vacuolar membrane]. 1-phosphatidyl-1D-myo-inositol 3,5-bisphosphate (1-16:0, 2-18:1) transport, vacuolar membrane-cell envelope (reversible), no gene assigned.
- 1-phosphatidyl-1D-myo-inositol 3,5-bisphosphate (1-16:1, 2-18:1) [vacuolar membrane] => 1-phosphatidyl-1D-myo-inositol 3,5-bisphosphate (1-16:1, 2-18:1) [cytoplasm]. 1-phosphatidyl-1D-myo-inositol 3,5-bisphosphate (1-16:1, 2-18:1) transport, vacuolar membrane-cytoplasm, no gene assigned.
- 1-phosphatidyl-1D-myo-inositol 3,5-bisphosphate (1-16:1, 2-18:1) [cytoplasm] => 1-phosphatidyl-1D-myo-inositol 3,5-bisphosphate (1-16:1, 2-18:1) [vacuolar membrane]. 1-phosphatidyl-1D-myo-inositol 3,5-bisphosphate (1-16:1, 2-18:1) transport, vacuolar membrane-cytoplasm (reversible), no gene assigned.
- 1-phosphatidyl-1D-myo-inositol 3,5-bisphosphate (1-16:1, 2-18:1) [vacuolar membrane] => 1-phosphatidyl-1D-myo-inositol 3,5-bisphosphate (1-16:1, 2-18:1) [cell envelope]. 1-phosphatidyl-1D-myo-inositol 3,5-bisphosphate (1-16:1, 2-18:1) transport, vacuolar membrane-cell envelope, no gene assigned.
- 1-phosphatidyl-1D-myo-inositol 3,5-bisphosphate (1-16:1, 2-18:1) [cell envelope] => 1-phosphatidyl-1D-myo-inositol 3,5-bisphosphate (1-16:1, 2-18:1) [vacuolar membrane]. 1-phosphatidyl-1D-myo-inositol 3,5-bisphosphate (1-16:1, 2-18:1) transport, vacuolar membrane-cell envelope (reversible), no gene assigned.
- 1-phosphatidyl-1D-myo-inositol 3,5-bisphosphate (1-18:0, 2-18:1) [vacuolar membrane] => 1-phosphatidyl-1D-myo-inositol 3,5-bisphosphate (1-18:0, 2-18:1) [cytoplasm]. 1-phosphatidyl-1D-myo-inositol 3,5-bisphosphate (1-18:0, 2-18:1) transport, vacuolar membrane-cytoplasm, no gene assigned.
- 1-phosphatidyl-1D-myo-inositol 3,5-bisphosphate (1-18:0, 2-18:1) [cytoplasm] => 1-phosphatidyl-1D-myo-inositol 3,5-bisphosphate (1-18:0, 2-18:1) [vacuolar membrane]. 1-phosphatidyl-1D-myo-inositol 3,5-bisphosphate (1-18:0, 2-18:1) transport, vacuolar membrane-cytoplasm (reversible), no gene assigned.
- 1-phosphatidyl-1D-myo-inositol 3,5-bisphosphate (1-18:0, 2-18:1) [vacuolar membrane] => 1-phosphatidyl-1D-myo-inositol 3,5-bisphosphate (1-18:0, 2-18:1) [cell envelope]. 1-phosphatidyl-1D-myo-inositol 3,5-bisphosphate (1-18:0, 2-18:1) transport, vacuolar membrane-cell envelope, no gene assigned.
- 1-phosphatidyl-1D-myo-inositol 3,5-bisphosphate (1-18:0, 2-18:1) [cell envelope] => 1-phosphatidyl-1D-myo-inositol 3,5-bisphosphate (1-18:0, 2-18:1) [vacuolar membrane]. 1-phosphatidyl-1D-myo-inositol 3,5-bisphosphate (1-18:0, 2-18:1) transport, vacuolar membrane-cell envelope (reversible), no gene assigned.
- 1-phosphatidyl-1D-myo-inositol 3,5-bisphosphate (1-18:1, 2-18:1) [vacuolar membrane] => 1-phosphatidyl-1D-myo-inositol 3,5-bisphosphate (1-18:1, 2-18:1) [cytoplasm]. 1-phosphatidyl-1D-myo-inositol 3,5-bisphosphate (1-18:1, 2-18:1) transport, vacuolar membrane-cytoplasm, no gene assigned.
- 1-phosphatidyl-1D-myo-inositol 3,5-bisphosphate (1-18:1, 2-18:1) [cytoplasm] => 1-phosphatidyl-1D-myo-inositol 3,5-bisphosphate (1-18:1, 2-18:1) [vacuolar membrane]. 1-phosphatidyl-1D-myo-inositol 3,5-bisphosphate (1-18:1, 2-18:1) transport, vacuolar membrane-cytoplasm (reversible), no gene assigned.
- 1-phosphatidyl-1D-myo-inositol 3,5-bisphosphate (1-18:1, 2-18:1) [vacuolar membrane] => 1-phosphatidyl-1D-myo-inositol 3,5-bisphosphate (1-18:1, 2-18:1) [cell envelope]. 1-phosphatidyl-1D-myo-inositol 3,5-bisphosphate (1-18:1, 2-18:1) transport, vacuolar membrane-cell envelope, no gene assigned.
- 1-phosphatidyl-1D-myo-inositol 3,5-bisphosphate (1-18:1, 2-18:1) [cell envelope] => 1-phosphatidyl-1D-myo-inositol 3,5-bisphosphate (1-18:1, 2-18:1) [vacuolar membrane]. 1-phosphatidyl-1D-myo-inositol 3,5-bisphosphate (1-18:1, 2-18:1) transport, vacuolar membrane-cell envelope (reversible), no gene assigned.
- triglyceride (1-16:0, 2-16:1, 3-16:0) [endoplasmic reticulum membrane] => triglyceride (1-16:0, 2-16:1, 3-16:0) [lipid particle]. TAG (1-16:0, 2-16:1, 3-16:0) transport, ER membrane-lipid particle, no gene assigned.
- triglyceride (1-16:0, 2-16:1, 3-16:0) [lipid particle] => triglyceride (1-16:0, 2-16:1, 3-16:0) [endoplasmic reticulum membrane]. TAG (1-16:0, 2-16:1, 3-16:0) transport, ER membrane-lipid particle (reversible), no gene assigned.
- triglyceride (1-16:0, 2-16:1, 3-16:1) [endoplasmic reticulum membrane] => triglyceride (1-16:0, 2-16:1, 3-16:1) [lipid particle]. TAG (1-16:0, 2-16:1, 3-16:1) transport, ER membrane-lipid particle, no gene assigned.
- triglyceride (1-16:0, 2-16:1, 3-16:1) [lipid particle] => triglyceride (1-16:0, 2-16:1, 3-16:1) [endoplasmic reticulum membrane]. TAG (1-16:0, 2-16:1, 3-16:1) transport, ER membrane-lipid particle (reversible), no gene assigned.
- triglyceride (1-16:0, 2-16:1, 3-18:0) [endoplasmic reticulum membrane] => triglyceride (1-16:0, 2-16:1, 3-18:0) [lipid particle]. TAG (1-16:0, 2-16:1, 3-18:0) transport, ER membrane-lipid particle, no gene assigned.
- triglyceride (1-16:0, 2-16:1, 3-18:0) [lipid particle] => triglyceride (1-16:0, 2-16:1, 3-18:0) [endoplasmic reticulum membrane]. TAG (1-16:0, 2-16:1, 3-18:0) transport, ER membrane-lipid particle (reversible), no gene assigned.
- triglyceride (1-16:0, 2-16:1, 3-18:1) [endoplasmic reticulum membrane] => triglyceride (1-16:0, 2-16:1, 3-18:1) [lipid particle]. TAG (1-16:0, 2-16:1, 3-18:1) transport, ER membrane-lipid particle, no gene assigned.
- triglyceride (1-16:0, 2-16:1, 3-18:1) [lipid particle] => triglyceride (1-16:0, 2-16:1, 3-18:1) [endoplasmic reticulum membrane]. TAG (1-16:0, 2-16:1, 3-18:1) transport, ER membrane-lipid particle (reversible), no gene assigned.
- triglyceride (1-16:1, 2-16:1, 3-16:0) [endoplasmic reticulum membrane] => triglyceride (1-16:1, 2-16:1, 3-16:0) [lipid particle]. TAG (1-16:1, 2-16:1, 3-16:0) transport, ER membrane-lipid particle, no gene assigned.
- triglyceride (1-16:1, 2-16:1, 3-16:0) [lipid particle] => triglyceride (1-16:1, 2-16:1, 3-16:0) [endoplasmic reticulum membrane]. TAG (1-16:1, 2-16:1, 3-16:0) transport, ER membrane-lipid particle (reversible), no gene assigned.
- triglyceride (1-16:1, 2-16:1, 3-16:1) [endoplasmic reticulum membrane] => triglyceride (1-16:1, 2-16:1, 3-16:1) [lipid particle]. TAG (1-16:1, 2-16:1, 3-16:1) transport, ER membrane-lipid particle, no gene assigned.
- triglyceride (1-16:1, 2-16:1, 3-16:1) [lipid particle] => triglyceride (1-16:1, 2-16:1, 3-16:1) [endoplasmic reticulum membrane]. TAG (1-16:1, 2-16:1, 3-16:1) transport, ER membrane-lipid particle (reversible), no gene assigned.
- triglyceride (1-16:1, 2-16:1, 3-18:0) [endoplasmic reticulum membrane] => triglyceride (1-16:1, 2-16:1, 3-18:0) [lipid particle]. TAG (1-16:1, 2-16:1, 3-18:0) transport, ER membrane-lipid particle, no gene assigned.
- triglyceride (1-16:1, 2-16:1, 3-18:0) [lipid particle] => triglyceride (1-16:1, 2-16:1, 3-18:0) [endoplasmic reticulum membrane]. TAG (1-16:1, 2-16:1, 3-18:0) transport, ER membrane-lipid particle (reversible), no gene assigned.
- triglyceride (1-16:1, 2-16:1, 3-18:1) [endoplasmic reticulum membrane] => triglyceride (1-16:1, 2-16:1, 3-18:1) [lipid particle]. TAG (1-16:1, 2-16:1, 3-18:1) transport, ER membrane-lipid particle, no gene assigned.
- triglyceride (1-16:1, 2-16:1, 3-18:1) [lipid particle] => triglyceride (1-16:1, 2-16:1, 3-18:1) [endoplasmic reticulum membrane]. TAG (1-16:1, 2-16:1, 3-18:1) transport, ER membrane-lipid particle (reversible), no gene assigned.
- triglyceride (1-18:0, 2-16:1, 3-16:0) [endoplasmic reticulum membrane] => triglyceride (1-18:0, 2-16:1, 3-16:0) [lipid particle]. TAG (1-18:0, 2-16:1, 3-16:0) transport, ER membrane-lipid particle, no gene assigned.
- triglyceride (1-18:0, 2-16:1, 3-16:0) [lipid particle] => triglyceride (1-18:0, 2-16:1, 3-16:0) [endoplasmic reticulum membrane]. TAG (1-18:0, 2-16:1, 3-16:0) transport, ER membrane-lipid particle (reversible), no gene assigned.
- triglyceride (1-18:0, 2-16:1, 3-16:1) [endoplasmic reticulum membrane] => triglyceride (1-18:0, 2-16:1, 3-16:1) [lipid particle]. TAG (1-18:0, 2-16:1, 3-16:1) transport, ER membrane-lipid particle, no gene assigned.
- triglyceride (1-18:0, 2-16:1, 3-16:1) [lipid particle] => triglyceride (1-18:0, 2-16:1, 3-16:1) [endoplasmic reticulum membrane]. TAG (1-18:0, 2-16:1, 3-16:1) transport, ER membrane-lipid particle (reversible), no gene assigned.
- triglyceride (1-18:0, 2-16:1, 3-18:0) [endoplasmic reticulum membrane] => triglyceride (1-18:0, 2-16:1, 3-18:0) [lipid particle]. TAG (1-18:0, 2-16:1, 3-18:0) transport, ER membrane-lipid particle, no gene assigned.
- triglyceride (1-18:0, 2-16:1, 3-18:0) [lipid particle] => triglyceride (1-18:0, 2-16:1, 3-18:0) [endoplasmic reticulum membrane]. TAG (1-18:0, 2-16:1, 3-18:0) transport, ER membrane-lipid particle (reversible), no gene assigned.
- triglyceride (1-18:0, 2-16:1, 3-18:1) [endoplasmic reticulum membrane] => triglyceride (1-18:0, 2-16:1, 3-18:1) [lipid particle]. TAG (1-18:0, 2-16:1, 3-18:1) transport, ER membrane-lipid particle, no gene assigned.
- triglyceride (1-18:0, 2-16:1, 3-18:1) [lipid particle] => triglyceride (1-18:0, 2-16:1, 3-18:1) [endoplasmic reticulum membrane]. TAG (1-18:0, 2-16:1, 3-18:1) transport, ER membrane-lipid particle (reversible), no gene assigned.
- triglyceride (1-18:1, 2-16:1, 3-16:0) [endoplasmic reticulum membrane] => triglyceride (1-18:1, 2-16:1, 3-16:0) [lipid particle]. TAG (1-18:1, 2-16:1, 3-16:0) transport, ER membrane-lipid particle, no gene assigned.
- triglyceride (1-18:1, 2-16:1, 3-16:0) [lipid particle] => triglyceride (1-18:1, 2-16:1, 3-16:0) [endoplasmic reticulum membrane]. TAG (1-18:1, 2-16:1, 3-16:0) transport, ER membrane-lipid particle (reversible), no gene assigned.
- triglyceride (1-18:1, 2-16:1, 3-16:1) [endoplasmic reticulum membrane] => triglyceride (1-18:1, 2-16:1, 3-16:1) [lipid particle]. TAG (1-18:1, 2-16:1, 3-16:1) transport, ER membrane-lipid particle, no gene assigned.
- triglyceride (1-18:1, 2-16:1, 3-16:1) [lipid particle] => triglyceride (1-18:1, 2-16:1, 3-16:1) [endoplasmic reticulum membrane]. TAG (1-18:1, 2-16:1, 3-16:1) transport, ER membrane-lipid particle (reversible), no gene assigned.
- triglyceride (1-18:1, 2-16:1, 3-18:0) [endoplasmic reticulum membrane] => triglyceride (1-18:1, 2-16:1, 3-18:0) [lipid particle]. TAG (1-18:1, 2-16:1, 3-18:0) transport, ER membrane-lipid particle, no gene assigned.
- triglyceride (1-18:1, 2-16:1, 3-18:0) [lipid particle] => triglyceride (1-18:1, 2-16:1, 3-18:0) [endoplasmic reticulum membrane]. TAG (1-18:1, 2-16:1, 3-18:0) transport, ER membrane-lipid particle (reversible), no gene assigned.
- triglyceride (1-18:1, 2-16:1, 3-18:1) [endoplasmic reticulum membrane] => triglyceride (1-18:1, 2-16:1, 3-18:1) [lipid particle]. TAG (1-18:1, 2-16:1, 3-18:1) transport, ER membrane-lipid particle, no gene assigned.
- triglyceride (1-18:1, 2-16:1, 3-18:1) [lipid particle] => triglyceride (1-18:1, 2-16:1, 3-18:1) [endoplasmic reticulum membrane]. TAG (1-18:1, 2-16:1, 3-18:1) transport, ER membrane-lipid particle (reversible), no gene assigned.
- triglyceride (1-16:0, 2-18:1, 3-16:0) [endoplasmic reticulum membrane] => triglyceride (1-16:0, 2-18:1, 3-16:0) [lipid particle]. TAG (1-16:0, 2-18:1, 3-16:0) transport, ER membrane-lipid particle, no gene assigned.
- triglyceride (1-16:0, 2-18:1, 3-16:0) [lipid particle] => triglyceride (1-16:0, 2-18:1, 3-16:0) [endoplasmic reticulum membrane]. TAG (1-16:0, 2-18:1, 3-16:0) transport, ER membrane-lipid particle (reversible), no gene assigned.
- triglyceride (1-16:0, 2-18:1, 3-16:1) [endoplasmic reticulum membrane] => triglyceride (1-16:0, 2-18:1, 3-16:1) [lipid particle]. TAG (1-16:0, 2-18:1, 3-16:1) transport, ER membrane-lipid particle, no gene assigned.
- triglyceride (1-16:0, 2-18:1, 3-16:1) [lipid particle] => triglyceride (1-16:0, 2-18:1, 3-16:1) [endoplasmic reticulum membrane]. TAG (1-16:0, 2-18:1, 3-16:1) transport, ER membrane-lipid particle (reversible), no gene assigned.
- triglyceride (1-16:0, 2-18:1, 3-18:0) [endoplasmic reticulum membrane] => triglyceride (1-16:0, 2-18:1, 3-18:0) [lipid particle]. TAG (1-16:0, 2-18:1, 3-18:0) transport, ER membrane-lipid particle, no gene assigned.
- triglyceride (1-16:0, 2-18:1, 3-18:0) [lipid particle] => triglyceride (1-16:0, 2-18:1, 3-18:0) [endoplasmic reticulum membrane]. TAG (1-16:0, 2-18:1, 3-18:0) transport, ER membrane-lipid particle (reversible), no gene assigned.
- triglyceride (1-16:0, 2-18:1, 3-18:1) [endoplasmic reticulum membrane] => triglyceride (1-16:0, 2-18:1, 3-18:1) [lipid particle]. TAG (1-16:0, 2-18:1, 3-18:1) transport, ER membrane-lipid particle, no gene assigned.
- triglyceride (1-16:0, 2-18:1, 3-18:1) [lipid particle] => triglyceride (1-16:0, 2-18:1, 3-18:1) [endoplasmic reticulum membrane]. TAG (1-16:0, 2-18:1, 3-18:1) transport, ER membrane-lipid particle (reversible), no gene assigned.
- triglyceride (1-16:1, 2-18:1, 3-16:0) [endoplasmic reticulum membrane] => triglyceride (1-16:1, 2-18:1, 3-16:0) [lipid particle]. TAG (1-16:1, 2-18:1, 3-16:0) transport, ER membrane-lipid particle, no gene assigned.
- triglyceride (1-16:1, 2-18:1, 3-16:0) [lipid particle] => triglyceride (1-16:1, 2-18:1, 3-16:0) [endoplasmic reticulum membrane]. TAG (1-16:1, 2-18:1, 3-16:0) transport, ER membrane-lipid particle (reversible), no gene assigned.
- triglyceride (1-16:1, 2-18:1, 3-16:1) [endoplasmic reticulum membrane] => triglyceride (1-16:1, 2-18:1, 3-16:1) [lipid particle]. TAG (1-16:1, 2-18:1, 3-16:1) transport, ER membrane-lipid particle, no gene assigned.
- triglyceride (1-16:1, 2-18:1, 3-16:1) [lipid particle] => triglyceride (1-16:1, 2-18:1, 3-16:1) [endoplasmic reticulum membrane]. TAG (1-16:1, 2-18:1, 3-16:1) transport, ER membrane-lipid particle (reversible), no gene assigned.
- triglyceride (1-16:1, 2-18:1, 3-18:0) [endoplasmic reticulum membrane] => triglyceride (1-16:1, 2-18:1, 3-18:0) [lipid particle]. TAG (1-16:1, 2-18:1, 3-18:0) transport, ER membrane-lipid particle, no gene assigned.
- triglyceride (1-16:1, 2-18:1, 3-18:0) [lipid particle] => triglyceride (1-16:1, 2-18:1, 3-18:0) [endoplasmic reticulum membrane]. TAG (1-16:1, 2-18:1, 3-18:0) transport, ER membrane-lipid particle (reversible), no gene assigned.
- triglyceride (1-16:1, 2-18:1, 3-18:1) [endoplasmic reticulum membrane] => triglyceride (1-16:1, 2-18:1, 3-18:1) [lipid particle]. TAG (1-16:1, 2-18:1, 3-18:1) transport, ER membrane-lipid particle, no gene assigned.
- triglyceride (1-16:1, 2-18:1, 3-18:1) [lipid particle] => triglyceride (1-16:1, 2-18:1, 3-18:1) [endoplasmic reticulum membrane]. TAG (1-16:1, 2-18:1, 3-18:1) transport, ER membrane-lipid particle (reversible), no gene assigned.
- triglyceride (1-18:0, 2-18:1, 3-16:0) [endoplasmic reticulum membrane] => triglyceride (1-18:0, 2-18:1, 3-16:0) [lipid particle]. TAG (1-18:0, 2-18:1, 3-16:0) transport, ER membrane-lipid particle, no gene assigned.
- triglyceride (1-18:0, 2-18:1, 3-16:0) [lipid particle] => triglyceride (1-18:0, 2-18:1, 3-16:0) [endoplasmic reticulum membrane]. TAG (1-18:0, 2-18:1, 3-16:0) transport, ER membrane-lipid particle (reversible), no gene assigned.
- triglyceride (1-18:0, 2-18:1, 3-16:1) [endoplasmic reticulum membrane] => triglyceride (1-18:0, 2-18:1, 3-16:1) [lipid particle]. TAG (1-18:0, 2-18:1, 3-16:1) transport, ER membrane-lipid particle, no gene assigned.
- triglyceride (1-18:0, 2-18:1, 3-16:1) [lipid particle] => triglyceride (1-18:0, 2-18:1, 3-16:1) [endoplasmic reticulum membrane]. TAG (1-18:0, 2-18:1, 3-16:1) transport, ER membrane-lipid particle (reversible), no gene assigned.
- triglyceride (1-18:0, 2-18:1, 3-18:0) [endoplasmic reticulum membrane] => triglyceride (1-18:0, 2-18:1, 3-18:0) [lipid particle]. TAG (1-18:0, 2-18:1, 3-18:0) transport, ER membrane-lipid particle, no gene assigned.
- triglyceride (1-18:0, 2-18:1, 3-18:0) [lipid particle] => triglyceride (1-18:0, 2-18:1, 3-18:0) [endoplasmic reticulum membrane]. TAG (1-18:0, 2-18:1, 3-18:0) transport, ER membrane-lipid particle (reversible), no gene assigned.
- triglyceride (1-18:0, 2-18:1, 3-18:1) [endoplasmic reticulum membrane] => triglyceride (1-18:0, 2-18:1, 3-18:1) [lipid particle]. TAG (1-18:0, 2-18:1, 3-18:1) transport, ER membrane-lipid particle, no gene assigned.
- triglyceride (1-18:0, 2-18:1, 3-18:1) [lipid particle] => triglyceride (1-18:0, 2-18:1, 3-18:1) [endoplasmic reticulum membrane]. TAG (1-18:0, 2-18:1, 3-18:1) transport, ER membrane-lipid particle (reversible), no gene assigned.
- triglyceride (1-18:1, 2-18:1, 3-16:0) [endoplasmic reticulum membrane] => triglyceride (1-18:1, 2-18:1, 3-16:0) [lipid particle]. TAG (1-18:1, 2-18:1, 3-16:0) transport, ER membrane-lipid particle, no gene assigned.
- triglyceride (1-18:1, 2-18:1, 3-16:0) [lipid particle] => triglyceride (1-18:1, 2-18:1, 3-16:0) [endoplasmic reticulum membrane]. TAG (1-18:1, 2-18:1, 3-16:0) transport, ER membrane-lipid particle (reversible), no gene assigned.
- triglyceride (1-18:1, 2-18:1, 3-16:1) [endoplasmic reticulum membrane] => triglyceride (1-18:1, 2-18:1, 3-16:1) [lipid particle]. TAG (1-18:1, 2-18:1, 3-16:1) transport, ER membrane-lipid particle, no gene assigned.
- triglyceride (1-18:1, 2-18:1, 3-16:1) [lipid particle] => triglyceride (1-18:1, 2-18:1, 3-16:1) [endoplasmic reticulum membrane]. TAG (1-18:1, 2-18:1, 3-16:1) transport, ER membrane-lipid particle (reversible), no gene assigned.
- triglyceride (1-18:1, 2-18:1, 3-18:0) [endoplasmic reticulum membrane] => triglyceride (1-18:1, 2-18:1, 3-18:0) [lipid particle]. TAG (1-18:1, 2-18:1, 3-18:0) transport, ER membrane-lipid particle, no gene assigned.
- triglyceride (1-18:1, 2-18:1, 3-18:0) [lipid particle] => triglyceride (1-18:1, 2-18:1, 3-18:0) [endoplasmic reticulum membrane]. TAG (1-18:1, 2-18:1, 3-18:0) transport, ER membrane-lipid particle (reversible), no gene assigned.
- triglyceride (1-18:1, 2-18:1, 3-18:1) [endoplasmic reticulum membrane] => triglyceride (1-18:1, 2-18:1, 3-18:1) [lipid particle]. TAG (1-18:1, 2-18:1, 3-18:1) transport, ER membrane-lipid particle, no gene assigned.
- triglyceride (1-18:1, 2-18:1, 3-18:1) [lipid particle] => triglyceride (1-18:1, 2-18:1, 3-18:1) [endoplasmic reticulum membrane]. TAG (1-18:1, 2-18:1, 3-18:1) transport, ER membrane-lipid particle (reversible), no gene assigned.
- ergosteryl palmitoleate [endoplasmic reticulum membrane] => ergosteryl palmitoleate [lipid particle]. ergosteryl palmitoleate transport, ER membrane-lipid particle, no gene assigned.
- ergosteryl palmitoleate [lipid particle] => ergosteryl palmitoleate [endoplasmic reticulum membrane]. ergosteryl palmitoleate transport, ER membrane-lipid particle (reversible), no gene assigned.
- ergosteryl oleate [endoplasmic reticulum membrane] => ergosteryl oleate [lipid particle]. ergosteryl oleate transport, ER membrane-lipid particle, no gene assigned.
- ergosteryl oleate [lipid particle] => ergosteryl oleate [endoplasmic reticulum membrane]. ergosteryl oleate transport, ER membrane-lipid particle (reversible), no gene assigned.
- episteryl palmitoleate [endoplasmic reticulum membrane] => episteryl palmitoleate [lipid particle]. episteryl palmitoleate transport, ER membrane-lipid particle, no gene assigned.
- episteryl palmitoleate [lipid particle] => episteryl palmitoleate [endoplasmic reticulum membrane]. episteryl palmitoleate transport, ER membrane-lipid particle (reversible), no gene assigned.
- episteryl oleate [endoplasmic reticulum membrane] => episteryl oleate [lipid particle]. episteryl oleate transport, ER membrane-lipid particle, no gene assigned.
- episteryl oleate [lipid particle] => episteryl oleate [endoplasmic reticulum membrane]. episteryl oleate transport, ER membrane-lipid particle (reversible), no gene assigned.
- fecosteryl palmitoleate [endoplasmic reticulum membrane] => fecosteryl palmitoleate [lipid particle]. fecosteryl palmitoleate transport, ER membrane-lipid particle, no gene assigned.
- fecosteryl palmitoleate [lipid particle] => fecosteryl palmitoleate [endoplasmic reticulum membrane]. fecosteryl palmitoleate transport, ER membrane-lipid particle (reversible), no gene assigned.
- fecosteryl oleate [endoplasmic reticulum membrane] => fecosteryl oleate [lipid particle]. fecosteryl oleate transport, ER membrane-lipid particle, no gene assigned.
- fecosteryl oleate [lipid particle] => fecosteryl oleate [endoplasmic reticulum membrane]. fecosteryl oleate transport, ER membrane-lipid particle (reversible), no gene assigned.
- lanosteryl palmitoleate [endoplasmic reticulum membrane] => lanosteryl palmitoleate [lipid particle]. lanosteryl palmitoleate transport, ER membrane-lipid particle, no gene assigned.
- lanosteryl palmitoleate [lipid particle] => lanosteryl palmitoleate [endoplasmic reticulum membrane]. lanosteryl palmitoleate transport, ER membrane-lipid particle (reversible), no gene assigned.
- lanosteryl oleate [endoplasmic reticulum membrane] => lanosteryl oleate [lipid particle]. lanosteryl oleate transport, ER membrane-lipid particle, no gene assigned.
- lanosteryl oleate [lipid particle] => lanosteryl oleate [endoplasmic reticulum membrane]. lanosteryl oleate transport, ER membrane-lipid particle (reversible), no gene assigned.
- zymosteryl palmitoleate [endoplasmic reticulum membrane] => zymosteryl palmitoleate [lipid particle]. zymosteryl palmitoleate transport, ER membrane-lipid particle, no gene assigned.
- zymosteryl palmitoleate [lipid particle] => zymosteryl palmitoleate [endoplasmic reticulum membrane]. zymosteryl palmitoleate transport, ER membrane-lipid particle (reversible), no gene assigned.
- zymosteryl palmitoleate [endoplasmic reticulum membrane] => zymosteryl palmitoleate [cell envelope]. zymosteryl palmitoleate transport, ER membrane-cell envelope, no gene assigned.
- zymosteryl palmitoleate [cell envelope] => zymosteryl palmitoleate [endoplasmic reticulum membrane]. zymosteryl palmitoleate transport, ER membrane-cell envelope (reversible), no gene assigned.
- zymosteryl oleate [endoplasmic reticulum membrane] => zymosteryl oleate [lipid particle]. zymosteryl oleate transport, ER membrane-lipid particle, no gene assigned.
- zymosteryl oleate [lipid particle] => zymosteryl oleate [endoplasmic reticulum membrane]. zymosteryl oleate transport, ER membrane-lipid particle (reversible), no gene assigned.
- zymosteryl oleate [endoplasmic reticulum membrane] => zymosteryl oleate [cell envelope]. zymosteryl oleate transport, ER membrane-cell envelope, no gene assigned.
- zymosteryl oleate [cell envelope] => zymosteryl oleate [endoplasmic reticulum membrane]. zymosteryl oleate transport, ER membrane-cell envelope (reversible), no gene assigned.
- 1-acylglycerophosphocholine (16:0) [endoplasmic reticulum membrane] => 1-acylglycerophosphocholine (16:0) [lipid particle]. 1-acylglycerophosphocholine (16:0) transport, ER membrane-lipid particle, no gene assigned.
- 1-acylglycerophosphocholine (16:0) [lipid particle] => 1-acylglycerophosphocholine (16:0) [endoplasmic reticulum membrane]. 1-acylglycerophosphocholine (16:0) transport, ER membrane-lipid particle (reversible), no gene assigned.